Protein biosynthesis > ribosome biogenesis > large ribosomal subunit (LSU) > LSU proteome > component RPL10
Asparagus officinalis, MapMan bin assignment (PLAZA 5.0)

Identifier: 17.1.2.1.9
Parent bin: Protein biosynthesis > ribosome biogenesis > large ribosomal subunit (LSU) > LSU proteome

Genes assigned to this bin (3):
- evm.TU.AsparagusV1_05.579.V1.1
- evm.TU.AsparagusV1_07.741.V1.1
- evm.TU.AsparagusV1_08.3322.V1.1
